Nucleotide Salvage Pathway in Vibrio natriegens NBRC 15636 = ATCC 14048 = DSM 759
Subsystem of Vibrio-natriegens-ATCC_14048-M9 (27410/27410-2020-group-project-group-7_vibrio-natriegens), a genome-scale metabolic model of Vibrio natriegens NBRC 15636 = ATCC 14048 = DSM 759. It holds 131 reactions and 81 genes.
The model file names no subsystems; reactions are grouped by the subsystem or pathway that their identifiers have in BiGG, VMH, KEGG or MetaCyc, so a group may be only a fragment of its pathway.

- 2',3'-Cyclic UMP + H2O => 3'-UMP + H+ in the periplasm. 2',3'-cyclic-nucleotide phosphodiesterase (UMP) (periplasm) (EC 3.1.4.16), encoded by WP_020335810.1.
- 3'-UMP + H2O => Phosphate + Uridine in the periplasm. 3'-nucleotidase (UMP) (periplasm) (EC 3.1.3.6), encoded by WP_020335810.1.
- 2',3'-Cyclic CMP + H2O => 3'-cmp + H+ in the periplasm. 2',3'-cyclic-nucleotide phosphodiesterase (CMP) (periplasm) (EC 3.1.4.16), encoded by WP_020335810.1.
- 3'-cmp + H2O => Cytidine + Phosphate in the periplasm. 3'-nucleotidase (CMP) (periplasm) (EC 3.1.3.6), encoded by WP_020335810.1.
- 2',3'-Cyclic AMP + H2O => 3'-AMP + H+ in the periplasm. 2',3'-cyclic-nucleotide phosphodiesterase (AMP) (periplasm) (EC 3.1.4.16), encoded by WP_020335810.1.
- 3'-AMP + H2O => Adenosine + Phosphate in the periplasm. 3'-nucleotidase (AMP) (periplasm) (EC 3.1.3.6), encoded by WP_020335810.1.
- 2',3'-Cyclic GMP + H2O => 3'-GMP + H+ in the periplasm. 2',3'-cyclic-nucleotide phosphodiesterase (GMP) (periplasm) (EC 3.1.4.16), encoded by WP_020335810.1.
- 3'-GMP + H2O => Guanosine + Phosphate in the periplasm. 3'-nucleotidase (GMP) (periplasm) (EC 3.1.3.6), encoded by WP_020335810.1.
- AMP + ATP <=> 2 ADP in the cytosol. Adenylate kinase (EC 2.7.4.3), encoded by WP_014231127.1.
- AMP + GTP <=> ADP + GDP in the cytosol. Adentylate kinase (GTP) (EC 2.7.4.4), encoded by WP_014231127.1.
- ATP => CAMP + Diphosphate in the cytosol. Adenylate cyclase (EC 4.6.1.1), encoded by WP_020334064.1.
- CAMP + H2O => AMP + H+ in the cytosol. 3',5'-cyclic-nucleotide phosphodiesterase (EC 3.1.4.53), encoded by WP_014230774.1 or WP_020334897.1 or WP_020335263.1.
- 2 ATP + H+ => P1,P4-Bis(5'-adenosyl) tetraphosphate + Diphosphate in the cytosol. Ap4A synthetase (EC 2.7.7), encoded by WP_014230850.1.
- P1,P4-Bis(5'-adenosyl) tetraphosphate + H2O => 2 ADP + 2 H+ in the cytosol. Ap4A hydrolase (EC 3.6.1.41), encoded by WP_014230715.1.
- ATP + H+ + H2O => ITP + Ammonium in the cytosol. ATP amine hydrolysis (spontaneous) (EC 3.5.4.18), spontaneous (no gene).
- AMP + ITP <=> ADP + IDP in the cytosol. Adentylate kinase (ITP), encoded by WP_014231127.1.
- H2O + ITP => H+ + IDP + Phosphate in the cytosol. Nucleoside-triphosphatase (ITP) (EC 3.6.1.5), encoded by WP_014230885.1 or WP_020336189.1.
- H2O + ITP => H+ + IMP + Diphosphate in the cytosol. Nucleoside triphosphate pyrophosphorylase (itp) (EC 3.6.1.8), encoded by WP_014233038.1.
- H2O + IMP => Inosine + Phosphate in the cytosol. 5'-nucleotidase (IMP) (EC 3.1.3.5), encoded by WP_024372917.1 or WP_024372975.1 or WP_168165656.1.
- ATP + Inosine => ADP + H+ + IMP in the cytosol. Insosine kinase (EC 2.7.1.73), encoded by WP_014231481.1.
- Inosine + Phosphate <=> Hypoxanthine + Alpha-D-Ribose 1-phosphate in the cytosol. Purine-nucleoside phosphorylase (Inosine) (EC 2.4.2.15), encoded by WP_014232864.1.
- H2O + Hypoxanthine + Nicotinamide adenine dinucleotide => H+ + Nicotinamide adenine dinucleotide - reduced + Xanthine in the cytosol. Hypoxanthine dehydrogenase (EC 1.17.1.4), encoded by WP_020334084.1 and WP_020334085.1.
- Phosphate + Xanthosine <=> Alpha-D-Ribose 1-phosphate + Xanthine in the cytosol. Purine-nucleoside phosphorylase (Xanthosine) (EC 2.4.2.1), encoded by WP_014232864.1.
- Adenosine + Phosphate <=> Adenine + Alpha-D-Ribose 1-phosphate in the cytosol. Purine-nucleoside phosphorylase (Adenosine) (EC 2.4.2.1), encoded by WP_014232864.1.
- Adenine + H+ + H2O => Hypoxanthine + Ammonium in the cytosol. Adenine deaminase (EC 3.5.4.2), encoded by WP_020336400.1.
- Hypoxanthine + 5-Phospho-alpha-D-ribose 1-diphosphate => IMP + Diphosphate in the cytosol. Hypoxanthine phosphoribosyltransferase (Hypoxanthine) (EC 2.4.2.8), encoded by WP_014231003.1 or WP_014232942.1.
- Deoxyinosine + Phosphate <=> 2-Deoxy-D-ribose 1-phosphate + Hypoxanthine in the cytosol. Purine-nucleoside phosphorylase (Deoxyinosine) (EC 2.4.2.4), encoded by WP_014232864.1.
- Deoxyuridine + Phosphate <=> 2-Deoxy-D-ribose 1-phosphate + Uracil in the cytosol. Deoxyuridine phosphorylase (EC 2.4.2.4), encoded by WP_014232864.1 or WP_020334469.1.
- Deoxyadenosine + Phosphate <=> 2-Deoxy-D-ribose 1-phosphate + Adenine in the cytosol. Purine-nucleoside phosphorylase (Deoxyadenosine) (EC 2.4.2.1), encoded by WP_014232864.1.
- Deoxyguanosine + Phosphate <=> 2-Deoxy-D-ribose 1-phosphate + Guanine in the cytosol. Purine-nucleoside phosphorylase (Deoxyguanosine) (EC 2.4.2.4), encoded by WP_014232864.1.
- Phosphate + Thymidine <=> 2-Deoxy-D-ribose 1-phosphate + Thymine in the cytosol. Thymidine phosphorylase (EC 2.4.2.4), encoded by WP_020334469.1.
- Guanine + H+ + H2O => Ammonium + Xanthine in the cytosol. Guanine deaminase (EC 3.5.4.3), encoded by WP_020333741.1 or WP_024372893.1.
- H2O + Nicotinamide adenine dinucleotide + Xanthine => H+ + Nicotinamide adenine dinucleotide - reduced + Urate in the cytosol. Xanthine dehydrogenase (EC 1.17.1.4), encoded by WP_020334084.1 and WP_020334085.1.
- 5-Phospho-alpha-D-ribose 1-diphosphate + Xanthine => Diphosphate + Xanthosine 5'-phosphate in the cytosol. Xanthine phosphoribosyltransferase (EC 2.4.2.8), encoded by WP_014231003.1.
- H2O + Xanthosine 5'-phosphate => Phosphate + Xanthosine in the cytosol. 5'-nucleotidase (XMP) (EC 3.1.3.5), encoded by WP_020334911.1 or WP_024372917.1 or WP_024372975.1 or WP_168165656.1.
- Guanine + 5-Phospho-alpha-D-ribose 1-diphosphate => GMP + Diphosphate in the cytosol. Guanine phosphoribosyltransferase (EC 2.4.2.8), encoded by WP_014231003.1 or WP_014232942.1.
- ATP + GMP <=> ADP + GDP in the cytosol. Guanylate kinase (GMP:ATP) (EC 2.7.4.8), encoded by WP_014230561.1 or WP_020334472.1.
- GMP + H2O => Guanosine + Phosphate in the cytosol. 5'-nucleotidase (GMP) (EC 3.1.3.5), encoded by WP_020334911.1 or WP_024372917.1 or WP_024372975.1 or WP_168165656.1.
- ATP + Guanosine => ADP + GMP + H+ in the cytosol. Guanosine kinase (EC 2.7.1.73), encoded by WP_014231481.1.
- Guanosine + Phosphate <=> Guanine + Alpha-D-Ribose 1-phosphate in the cytosol. Purine-nucleoside phosphorylase (Guanosine) (EC 2.4.2.15), encoded by WP_014232864.1.
- Phosphate + Uridine <=> Alpha-D-Ribose 1-phosphate + Uracil in the cytosol. Pyrimidine-nucleoside phosphorylase (uracil) (EC 2.4.2.3), encoded by WP_014231269.1.
- 5-Phospho-alpha-D-ribose 1-diphosphate + Uracil => Diphosphate + UMP in the cytosol. Uracil phosphoribosyltransferase (EC 2.4.2.9), encoded by WP_014232731.1.
- H2O + UMP => Phosphate + Uridine in the cytosol. 5'-nucleotidase (UMP) (EC 3.1.3.5), encoded by WP_020334357.1 or WP_020334911.1 or WP_020335105.1 or WP_024372917.1 or WP_024372975.1 or WP_168165656.1.
- GTP + Uridine => GDP + H+ + UMP in the cytosol. Uridine kinase (GTP:Uridine) (EC 2.7.1.48), encoded by WP_014232504.1.
- ATP + UMP <=> ADP + UDP in the cytosol. UMP kinase (EC 2.7.4.4), encoded by WP_005494271.1 or WP_014232468.1.
- Adenine + 5-Phospho-alpha-D-ribose 1-diphosphate => AMP + Diphosphate in the cytosol. Adenine phosphoribosyltransferase (EC 2.4.2.8), encoded by WP_020334560.1.
- Cytosine + H+ + H2O => Ammonium + Uracil in the cytosol. Cytosine deaminase (EC 3.5.4.1), encoded by WP_020334355.1.
- ATP + CMP <=> ADP + CDP in the cytosol. Cytidylate kinase (CMP) (EC 2.7.4.25), encoded by WP_014232468.1.
- ATP + CDP <=> ADP + CTP in the cytosol. Nucleoside-diphosphate kinase (ATP:CDP) (EC 2.7.4.6), encoded by WP_014230937.1 or WP_014231127.1.
- CTP + H2O => CDP + H+ + Phosphate in the cytosol. Nucleoside-triphosphatase (CTP) (EC 3.6.1.5), encoded by WP_020336189.1.
- CDP + Reduced thioredoxin => DCDP + H2O + Oxidized thioredoxin in the cytosol. Ribonucleoside-diphosphate reductase (CDP) (EC 1.17.4.1), encoded by WP_014233348.1 or WP_020334841.1 or (WP_020335551.1 and WP_020335552.1) or (WP_014233348.1 and WP_020335551.1 and WP_020335552.1) or (WP_020334841.1 and WP_020335551.1 and WP_020335552.1).
- ATP + DCMP <=> ADP + DCDP in the cytosol. Cytidylate kinase (dCMP) (EC 2.7.4.25), encoded by WP_014232468.1.
- ATP + DCDP <=> ADP + DCTP in the cytosol. Nucleoside-diphosphate kinase (ATP:dCDP) (EC 2.7.4.6), encoded by WP_014230937.1 or WP_014231127.1.
- DCTP + H+ + H2O => DUTP + Ammonium in the cytosol. DCTP deaminase (EC 3.5.4.13), encoded by WP_014233800.1.
- ATP + DUDP <=> ADP + DUTP in the cytosol. Nucleoside-diphosphate kinase (ATP:dUDP) (EC 2.7.4.6), encoded by WP_014230937.1 or WP_014231127.1.
- DCTP + H2O => DCMP + H+ + Diphosphate in the cytosol. Nucleoside triphosphate pyrophosphorylase (dctp) (EC 3.6.1.65), encoded by WP_020333972.1 or WP_020334729.1.
- DCMP + H2O => Deoxycytidine + Phosphate in the cytosol. 5'-nucleotidase (dCMP) (EC 3.1.3.89), encoded by WP_014231229.1 or WP_020334911.1 or WP_024372917.1 or WP_024372975.1 or WP_168165656.1.
- Deoxycytidine + H+ + H2O => Deoxyuridine + Ammonium in the cytosol. Deoxycytidine deaminase (EC 3.5.4.5), encoded by WP_020333043.1.
- ATP + Deoxyuridine => ADP + DUMP + H+ in the cytosol. Deoxyuridine kinase (ATP:Deoxyuridine) (EC 2.7.1.21), encoded by WP_014231499.1.
- DUMP + H2O => Deoxyuridine + Phosphate in the cytosol. 5'-nucleotidase (dUMP) (EC 3.1.3.89), encoded by WP_014231229.1 or WP_020334357.1 or WP_020334911.1 or WP_020335105.1 or WP_024372917.1 or WP_024372975.1 or WP_168165656.1.
- DUMP + 5,10-Methylenetetrahydrofolate => 7,8-Dihydrofolate + DTMP in the cytosol. Thymidylate synthase (EC 2.1.1.45), encoded by WP_014234592.1 or WP_020335923.1.
- ATP + DTMP <=> ADP + DTDP in the cytosol. DTMP kinase (EC 2.7.4.9), encoded by WP_024372811.1.
- ATP + DTDP <=> ADP + DTTP in the cytosol. Nucleoside-diphosphate kinase (ATP:dTDP) (EC 2.7.4.6), encoded by WP_014230937.1 or WP_014231127.1.
- DTTP + H2O => DTMP + H+ + Diphosphate in the cytosol. Nucleoside triphosphate pyrophosphorylase (dttp) (EC 3.6.1.19), encoded by WP_020333972.1.
- DTMP + H2O => Phosphate + Thymidine in the cytosol. 5'-nucleotidase (dTMP) (EC 3.1.3.89), encoded by WP_014231229.1 or WP_020334357.1 or WP_020334911.1 or WP_020335105.1 or WP_024372917.1 or WP_024372975.1 or WP_168165656.1.
- ATP + Thymidine => ADP + DTMP + H+ in the cytosol. Thymidine kinase (ATP:thymidine) (EC 2.7.1.21), encoded by WP_014231499.1.
- ATP + DUMP <=> ADP + DUDP in the cytosol. Uridylate kinase (dUMP) (EC 2.7.4.9), encoded by WP_005494271.1.
- CDP + Glutaredoxin (reduced) => DCDP + Glutaredoxin (oxidized) + H2O in the cytosol. Ribonucleoside-diphosphate reductase (CDP) (glutaredoxin), encoded by WP_014231567.1 or WP_014232550.1 or WP_020334288.1 or WP_020335311.1.
- CTP + H2O => CMP + H+ + Diphosphate in the cytosol. Nucleoside triphosphate pyrophosphorylase (ctp) (EC 3.6.1.8), encoded by WP_020333972.1 or WP_020334729.1.
- CTP + Reduced thioredoxin => DCTP + H2O + Oxidized thioredoxin in the cytosol. Ribonucleoside triphosphate reductase  CTP (EC 1.17.4.2), encoded by WP_020334856.1.
- CTP + Flavodoxin (reduced) - obsolete => DCTP + H2O + Flavodoxin (oxidized) - obsolete in the cytosol. Ribonucleoside-triphosphate reductase (CTP) (flavodoxin), encoded by (WP_014230845.1 and WP_020334856.1) or (WP_014231139.1 and WP_020334856.1) or (WP_014230845.1 and WP_014234970.1 and WP_020334856.1) or (WP_014231139.1 and WP_014234970.1 and WP_020334856.1) or (WP_014230845.1 and WP_014234203.1 and WP_014234970.1 and WP_020334856.1) or (WP_014231139.1 and WP_014234203.1 and WP_014234970.1 and WP_020334856.1).
- CTP + 2 Flavodoxin reduced + 2 H+ => DCTP + 2 Flavodoxin semi oxidized + H2O in the cytosol. Ribonucleoside-triphosphate reductase (CTP) (flavodoxin), encoded by (WP_014230845.1 and WP_020334856.1) or (WP_014231139.1 and WP_020334856.1) or (WP_014230845.1 and WP_014234203.1 and WP_014234970.1 and WP_020334856.1) or (WP_014231139.1 and WP_014234203.1 and WP_014234970.1 and WP_020334856.1).
- 2 GTP => 2 Diphosphate + Cyclic diguanosine monophosphate in the cytosol. Diguanylate cyclase, encoded by WP_014230554.1 or WP_014233254.1 or WP_020333253.1 or WP_020333442.1 or WP_020334305.1 or WP_020334867.1 or WP_020334917.1 or WP_020335186.1 or WP_020335594.1 or WP_020335658.1 or WP_020336274.1 or WP_024372778.1 or WP_024372867.1 or WP_024372937.1 or WP_029791633.1.
- GTP + H+ + H2O => Ammonium + XTP in the cytosol. GTP amine hydrolysis (spontaneous), spontaneous (no gene).
- H2O + XTP => H+ + Diphosphate + Xanthosine 5'-phosphate in the cytosol. Nucleoside triphosphate pyrophosphorylase (xtp) (EC 3.6.1.66), encoded by WP_014233038.1.
- H2O + 5-Phosphoguanylyl(3->5)guanosine => 2 GMP + H+ in the cytosol. Linear diguanylate phosphodiesterase, no gene assigned.
- H+ + Malonate semialdehyde + Nicotinamide adenine dinucleotide phosphate - reduced => 3-Hydroxypropanoate + Nicotinamide adenine dinucleotide phosphate in the cytosol. Malonic semialdehyde reductase (EC 1.1.1.298), encoded by WP_020335010.1.
- ATP + GDP <=> ADP + GTP in the cytosol. Nucleoside-diphosphate kinase (ATP:GDP) (EC 2.7.4.6), encoded by WP_014230937.1 or WP_014231127.1.
- ATP + UDP <=> ADP + UTP in the cytosol. Nucleoside-diphosphate kinase (ATP:UDP) (EC 2.7.4.6), encoded by WP_014230937.1 or WP_014231127.1.
- H2O + UTP => H+ + Diphosphate + UMP in the cytosol. Nucleoside triphosphate pyrophosphorylase (utp) (EC 3.6.1.8), encoded by WP_020333972.1.
- Reduced thioredoxin + UTP => DUTP + H2O + Oxidized thioredoxin in the cytosol. Ribonucleoside triphosphate reductase  UTP (EC 1.17.4.2), encoded by WP_020334856.1.
- UTP + Flavodoxin (reduced) - obsolete => DUTP + H2O + Flavodoxin (oxidized) - obsolete in the cytosol. Ribonucleoside-triphosphate reductase (UTP) (flavodoxin), encoded by (WP_014230845.1 and WP_020334856.1) or (WP_014231139.1 and WP_020334856.1) or (WP_014230845.1 and WP_014234970.1 and WP_020334856.1) or (WP_014231139.1 and WP_014234970.1 and WP_020334856.1) or (WP_014230845.1 and WP_014234203.1 and WP_014234970.1 and WP_020334856.1) or (WP_014231139.1 and WP_014234203.1 and WP_014234970.1 and WP_020334856.1).
- 2 Flavodoxin reduced + 2 H+ + UTP => DUTP + 2 Flavodoxin semi oxidized + H2O in the cytosol. Ribonucleoside-triphosphate reductase (UTP) (flavodoxin), encoded by (WP_014230845.1 and WP_020334856.1) or (WP_014231139.1 and WP_020334856.1) or (WP_014230845.1 and WP_014234203.1 and WP_014234970.1 and WP_020334856.1) or (WP_014231139.1 and WP_014234203.1 and WP_014234970.1 and WP_020334856.1).
- ATP + H+ + Nicotinate D-ribonucleotide <=> Deamino-NAD+ + Diphosphate in the cytosol. Nicotinate-nucleotide adenylyltransferase (EC 2.7.7.18), encoded by WP_014234741.1.
- H2O + Xanthosine 5'-phosphate => Phosphate + Xanthosine in the periplasm. 5'-nucleotidase (XMP) (EC 3.1.3.5), encoded by WP_168165656.1.
- H2O + IMP => Inosine + Phosphate in the periplasm. 5'-nucleotidase (IMP) (EC 3.1.3.5), encoded by WP_168165656.1.
- DIMP + H2O => Deoxyinosine + Phosphate in the periplasm. 5'-nucleotidase (dIMP) (periplasm), encoded by WP_168165656.1.
- DUMP + H2O => Deoxyuridine + Phosphate in the periplasm. 5'-nucleotidase (dUMP) (EC 3.1.3.89), encoded by WP_168165656.1.
- H2O + UMP => Phosphate + Uridine in the periplasm. 5'-nucleotidase (UMP) (EC 3.1.3.5), encoded by WP_168165656.1.
- DCMP + H2O => Deoxycytidine + Phosphate in the periplasm. 5'-nucleotidase (dCMP) (EC 3.1.3.89), encoded by WP_168165656.1.
- CMP + H2O => Cytidine + Phosphate in the cytosol. 5'-nucleotidase (CMP) (EC 3.1.3.91), encoded by WP_020334911.1 or WP_024372917.1 or WP_024372975.1 or WP_168165656.1.
- Cytidine + H+ + H2O => Ammonium + Uridine in the cytosol. Cytidine deaminase (EC 3.5.4.5), encoded by WP_020333043.1.
- Cytidine + GTP => CMP + GDP + H+ in the cytosol. Cytidine kinase (GTP) (EC 2.7.1.48), encoded by WP_014232504.1.
- CMP + H2O => Cytidine + Phosphate in the periplasm. 5'-nucleotidase (CMP) (EC 3.1.3.91), encoded by WP_168165656.1.
- DTMP + H2O => Phosphate + Thymidine in the periplasm. 5'-nucleotidase (dTMP) (EC 3.1.3.89), encoded by WP_168165656.1.
- DAMP + H2O => Deoxyadenosine + Phosphate in the periplasm. 5'-nucleotidase (dAMP) (EC 3.1.3.89), encoded by WP_168165656.1.
- AMP + H2O => Adenosine + Phosphate in the cytosol. 5'-nucleotidase (AMP) (EC 3.1.3.5), encoded by WP_020334911.1 or WP_024372917.1 or WP_024372975.1 or WP_168165656.1.
- Adenosine + H+ + H2O => Inosine + Ammonium in the cytosol. Adenosine deaminase (EC 3.5.4.4), encoded by WP_020334120.1 or WP_020336291.1.
- Adenosine + ATP => ADP + AMP + H+ in the cytosol. Adenosine kinase (EC 2.7.1.74), encoded by WP_014231127.1.
- AMP + H2O => Adenosine + Phosphate in the periplasm. 5'-nucleotidase (AMP) (EC 3.1.3.5), encoded by WP_168165656.1.
- DGMP + H2O => Deoxyguanosine + Phosphate in the periplasm. 5'-nucleotidase (dGMP) (EC 3.1.3.89), encoded by WP_168165656.1.
- GMP + H2O => Guanosine + Phosphate in the periplasm. 5'-nucleotidase (GMP) (EC 3.1.3.5), encoded by WP_168165656.1.
- GTP + H2O => GDP + H+ + Phosphate in the cytosol. Nucleoside-triphosphatase (GTP) (EC 3.6.5.6), encoded by WP_020336189.1.
- GTP + H2O => GMP + H+ + Diphosphate in the cytosol. Nucleoside triphosphate pyrophosphorylase (gtp) (EC 3.6.1.8), encoded by WP_014230810.1 or WP_020333972.1.
- ATP + H2O => AMP + H+ + Diphosphate in the cytosol. Nucleoside triphosphate pyrophosphorylase (atp) (EC 3.6.1.8), encoded by WP_020333972.1.
- GTP + H2O => Guanosine + Inorganic triphosphate in the cytosol. Nucleoside triphosphate tripolyhydrolase, encoded by WP_020336148.1.
- ADP + Reduced thioredoxin => DADP + H2O + Oxidized thioredoxin in the cytosol. Ribonucleoside-diphosphate reductase (ADP) (EC 1.17.4.1), encoded by WP_014233348.1 or WP_020334841.1 or (WP_020335551.1 and WP_020335552.1) or (WP_014233348.1 and WP_020335551.1 and WP_020335552.1) or (WP_020334841.1 and WP_020335551.1 and WP_020335552.1).
- ATP + DAMP <=> ADP + DADP in the cytosol. Deoxyadenylate kinase (EC 2.7.4.3), encoded by WP_014231127.1 or WP_020335868.1.
- ATP + DADP <=> ADP + DATP in the cytosol. Nucleoside-diphosphate kinase (ATP:dADP) (EC 2.7.4.6), encoded by WP_014230937.1 or WP_014231127.1.
- DATP + H+ + H2O => DITP + Ammonium in the cytosol. DATP amine hydrolysis (spontaneous), spontaneous (no gene).
- DITP + H2O => DIMP + H+ + Diphosphate in the cytosol. Nucleoside triphosphate pyrophosphorylase (ditp) (EC 3.6.1.66), encoded by WP_014233038.1.
- DIMP + H2O => Deoxyinosine + Phosphate in the cytosol. 5'-nucleotidase (dIMP), encoded by WP_014231229.1 or WP_024372917.1.
- DATP + H2O => DAMP + H+ + Diphosphate in the cytosol. Nucleoside triphosphate pyrophosphorylase (datp) (EC 3.6.1.19), encoded by WP_020333972.1.
- DAMP + H2O => Deoxyadenosine + Phosphate in the cytosol. 5'-nucleotidase (dAMP) (EC 3.1.3.89), encoded by WP_014231229.1 or WP_020334911.1 or WP_024372917.1 or WP_024372975.1 or WP_168165656.1.
- Deoxyadenosine + H+ + H2O => Deoxyinosine + Ammonium in the cytosol. Deoxyadenosine deaminase (EC 3.5.4.4), encoded by WP_020334120.1 or WP_020336291.1.
- ADP + Glutaredoxin (reduced) => DADP + Glutaredoxin (oxidized) + H2O in the cytosol. Ribonucleoside-diphosphate reductase (ADP) (glutaredoxin), encoded by WP_014231567.1 or WP_014232550.1 or WP_020334288.1 or WP_020335311.1.
- GDP + Reduced thioredoxin => DGDP + H2O + Oxidized thioredoxin in the cytosol. Ribonucleoside-diphosphate reductase (GDP) (EC 1.17.4.1), encoded by WP_014233348.1 or WP_020334841.1 or (WP_020335551.1 and WP_020335552.1) or (WP_014233348.1 and WP_020335551.1 and WP_020335552.1) or (WP_020334841.1 and WP_020335551.1 and WP_020335552.1).
- ATP + DGMP <=> ADP + DGDP in the cytosol. Deoxyguanylate kinase (dGMP:ATP) (EC 2.7.4.8), encoded by WP_014230561.1 or WP_020334472.1.
- ATP + DGDP <=> ADP + DGTP in the cytosol. Nucleoside-diphosphate kinase (ATP:dGDP) (EC 2.7.4.6), encoded by WP_014230937.1 or WP_014231127.1.
- DGTP + H2O => DGMP + H+ + Diphosphate in the cytosol. Nucleoside triphosphate pyrophosphorylase (dgtp) (EC 3.6.1.19), encoded by WP_014230810.1 or WP_020333972.1.
- DGMP + H2O => Deoxyguanosine + Phosphate in the cytosol. 5'-nucleotidase (dGMP) (EC 3.1.3.89), encoded by WP_014231229.1 or WP_020334911.1 or WP_024372917.1 or WP_024372975.1 or WP_168165656.1.
- DGTP + H2O => Deoxyguanosine + Inorganic triphosphate in the cytosol. Nucleoside triphosphate tripolyhydrolase (EC 3.1.5.1), encoded by WP_020336148.1.
- GDP + Glutaredoxin (reduced) => DGDP + Glutaredoxin (oxidized) + H2O in the cytosol. Ribonucleoside-diphosphate reductase (GDP) (glutaredoxin), encoded by WP_014231567.1 or WP_014232550.1 or WP_020334288.1 or WP_020335311.1.
- Reduced thioredoxin + UDP => DUDP + H2O + Oxidized thioredoxin in the cytosol. Ribonucleoside-diphosphate reductase (UDP) (EC 1.17.4.1), encoded by WP_014233348.1 or WP_020334841.1 or (WP_020335551.1 and WP_020335552.1) or (WP_014233348.1 and WP_020335551.1 and WP_020335552.1) or (WP_020334841.1 and WP_020335551.1 and WP_020335552.1).
- Glutaredoxin (reduced) + UDP => DUDP + Glutaredoxin (oxidized) + H2O in the cytosol. Ribonucleoside-diphosphate reductase (UDP) (glutaredoxin), encoded by WP_014231567.1 or WP_014232550.1 or WP_020334288.1 or WP_020335311.1.
- ATP + Reduced thioredoxin => DATP + H2O + Oxidized thioredoxin in the cytosol. Ribonucleoside triphosphate reductase  ATP (EC 1.17.4.2), encoded by WP_020334856.1.
- ATP + Flavodoxin (reduced) - obsolete => DATP + H2O + Flavodoxin (oxidized) - obsolete in the cytosol. Ribonucleoside-triphosphate reductase (ATP) (flavodoxin), encoded by (WP_014230845.1 and WP_020334856.1) or (WP_014231139.1 and WP_020334856.1) or (WP_014230845.1 and WP_014234970.1 and WP_020334856.1) or (WP_014231139.1 and WP_014234970.1 and WP_020334856.1) or (WP_014230845.1 and WP_014234203.1 and WP_014234970.1 and WP_020334856.1) or (WP_014231139.1 and WP_014234203.1 and WP_014234970.1 and WP_020334856.1).
- ATP + 2 Flavodoxin reduced + 2 H+ => DATP + 2 Flavodoxin semi oxidized + H2O in the cytosol. Ribonucleoside-triphosphate reductase (ATP) (flavodoxin), encoded by (WP_014230845.1 and WP_020334856.1) or (WP_014231139.1 and WP_020334856.1) or (WP_014230845.1 and WP_014234203.1 and WP_014234970.1 and WP_020334856.1) or (WP_014231139.1 and WP_014234203.1 and WP_014234970.1 and WP_020334856.1).
- GTP + Reduced thioredoxin => DGTP + H2O + Oxidized thioredoxin in the cytosol. Ribonucleoside triphosphate reductase  GTP (EC 1.17.4.2), encoded by WP_020334856.1.
- GTP + Flavodoxin (reduced) - obsolete => DGTP + H2O + Flavodoxin (oxidized) - obsolete in the cytosol. Ribonucleoside-triphosphate reductase (GTP) (flavodoxin), encoded by (WP_014230845.1 and WP_020334856.1) or (WP_014231139.1 and WP_020334856.1) or (WP_014230845.1 and WP_014234970.1 and WP_020334856.1) or (WP_014231139.1 and WP_014234970.1 and WP_020334856.1) or (WP_014230845.1 and WP_014234203.1 and WP_014234970.1 and WP_020334856.1) or (WP_014231139.1 and WP_014234203.1 and WP_014234970.1 and WP_020334856.1).
- 2 Flavodoxin reduced + GTP + 2 H+ => DGTP + 2 Flavodoxin semi oxidized + H2O in the cytosol. Ribonucleoside-triphosphate reductase (GTP) (flavodoxin), encoded by (WP_014230845.1 and WP_020334856.1) or (WP_014231139.1 and WP_020334856.1) or (WP_014230845.1 and WP_014234203.1 and WP_014234970.1 and WP_020334856.1) or (WP_014231139.1 and WP_014234203.1 and WP_014234970.1 and WP_020334856.1).